Organism: Chitinophaga japonensis. Proteins placed by automatic annotation (unreviewed entries).

Sub-pathway: (S)-malate from fumarate
Step 1 of 1: fumarate hydratase (EC 4.2.1.2). Genes: fumC (LX66_0607, A0A562TCL3)
  (S)-malate = fumarate + H2O [RHEA:12460]

Sub-pathway: oxaloacetate from (S)-malate (quinone route)
Step 1 of 1: malate dehydrogenase (quinone) (EC 1.1.5.4). Genes: mqo (LX66_0106, A0A562TCD7)
  (S)-malate + a quinone = a quinol + oxaloacetate [RHEA:46012]

Sub-pathway: isocitrate from oxaloacetate
Step 2 of 2: aconitate hydratase (EC 4.2.1.3). Genes: LX66_2614 (A0A562T4S1)
  citrate = D-threo-isocitrate [RHEA:10336]

Sub-pathway: succinate from succinyl-CoA (ligase route)
Step 1 of 1: succinate--CoA ligase (ADP-forming) (EC 6.2.1.5); succinate--CoA ligase (GDP-forming) (EC 6.2.1.4). Genes: sucC (LX66_5628, A0A562SIE8), sucD (LX66_1630, A0A562TFH1)
  succinate + ATP + CoA = succinyl-CoA + ADP + phosphate [RHEA:17661]
  GTP + succinate + CoA = succinyl-CoA + GDP + phosphate [RHEA:22120]

Not placed at a step:
Other members. Genes: LX66_0074 (A0A562TBQ6)

Pathway: tricarboxylic acid cycle (carbohydrate metabolism) in Chitinophaga japonensis.
